AGORA2 Klebsiella michiganensis 10 5250: genome-scale metabolic model of Klebsiella michiganensis 10 5250 (version 2.01)
AGORA2 reconstructs the metabolism of human-associated microbes: drafts from KBase/ModelSEED refined with the DEMETER pipeline (Heinken et al. 2023, PMID 36658342).

The model has 1855 reactions, 1552 metabolites and 1094 genes. Metabolites by compartment: cytoplasm 1194, extracellular 179, periplasm 179.
Reactions are grouped by the subsystem they have in other AGORA2 strains.

Subsystems (reactions, genes):
- Transport, periplasmatic: 398, 0
- Glycerophospholipid metabolism: 190, 32
- Exchange/demand reaction: 189, 100
- Fatty acid synthesis: 119, 27
- Nucleotide interconversion: 69, 50
- Cell wall biosynthesis: 47, 27
- Arginine and proline metabolism: 36, 56
- Glycolysis/gluconeogenesis: 35, 60
- Lipopolysaccharide biosynthesis: 30, 21
- Valine, leucine, and isoleucine metabolism: 29, 33
- Pentose phosphate pathway: 28, 49
- Methionine and cysteine metabolism: 27, 27
- Pyruvate metabolism: 26, 51
- Vitamin B12 metabolism: 26, 19
- Glycine, serine, alanine, and threonine metabolism: 25, 33
- Respiration: 24, 13
- Pyrimidine synthesis: 23, 21
- Ubiquinone and other terpenoid-quinone biosynthesis: 22, 16
- Citric acid cycle: 22, 37
- Starch and sucrose metabolism: 22, 24
- Phenylalanine metabolism: 21, 30
- Folate metabolism: 21, 17
- Pentose and glucuronate interconversions: 19, 21
- NAD metabolism: 19, 18
- Peptide metabolism: 18, 8
- Purine catabolism: 16, 18
- Glyoxylate and dicarboxylate metabolism: 16, 28
- Histidine metabolism: 15, 15
- Terpenoid backbone biosynthesis: 15, 9
- Fructose and mannose metabolism: 15, 19
- Aminosugar metabolism: 14, 20
- Pyrimidine catabolism: 14, 12
- Tyrosine metabolism: 13, 27
- Vitamin B6 metabolism: 13, 14
- Purine synthesis: 13, 12
- Vitamin B2 metabolism: 13, 12
- CoA synthesis: 11, 13
- Alanine and aspartate metabolism: 11, 23
- Inositol phosphate metabolism: 10, 9
- Butanoate metabolism: 10, 14
- Tryptophan metabolism: 10, 12
- Galactose metabolism: 10, 17
- Glutamate metabolism: 9, 12
- Thiamine metabolism: 9, 9
- Heme synthesis: 9, 8
- Lysine metabolism: 9, 9
- Glutathione metabolism: 8, 14
- Fatty acid oxidation: 8, 17
- Propanoate metabolism: 7, 17
- Urea cycle: 7, 8
- Biotin metabolism: 7, 12
- Sulfur metabolism: 7, 11
- Ascorbate and aldarate metabolism: 6, 4
- Benzoate degradation: 6, 11
- Others: 6, 14
- Unassigned: 6, 14
- Beta-alanine metabolism: 4, 6
- Nucleotide salvage pathway: 4, 4
- Cholesterol metabolism: 4, 3
- Naphthalene degradation: 4, 2
- Nitrogen metabolism: 4, 5
- Tetrahydrobiopterin metabolism: 3, 2
- Plant polysaccharide degradation: 3, 3
- ROS detoxification: 3, 7
- Polycyclic aromatic hydrocarbon degradation: 2, 1
- Biosynthesis of siderophore group nonribosomal peptides: 2, 5
- Nucleotide sugar metabolism: 2, 3
- tRNA Charging: 2, 2
- Drug metabolism: 2, 0
- Carbon fixation pathways in prokaryotes: 1, 3
- Aminobenzoate degradation: 1, 1
- Miscellaneous: 1, 3
- Squalene and cholesterol synthesis: 1, 1
- Oxidative phosphorylation: 1, 2
- Lipoate metabolism: 1, 3
- Selenoamino acid metabolism: 1, 1
- Reactions with no subsystem: 1, 0